Organism: Jeotgalibacillus alimentarius. Proteins placed by automatic annotation (unreviewed entries).

Sub-pathway: (4-hydroxyphenyl)pyruvate from prephenate (NAD(+) route)
Step 1 of 1: prephenate dehydrogenase (EC 1.3.1.12). Genes: KP77_21380 (A0A0C2VJ57)
  prephenate + NAD(+) = 3-(4-hydroxyphenyl)pyruvate + CO2 + NADH [RHEA:13869]

Pathway: L-tyrosine biosynthesis (amino-acid biosynthesis) in Jeotgalibacillus alimentarius.
